Lipopolysaccharide biosynthesis in Roseateles toxinivorans

Class: Bacterial outer membrane biogenesis. Proteins placed by automatic annotation (unreviewed entries).

Member: 3-deoxy-8-phosphooctulonate synthase (EC 2.5.1.55). Genes: kdsA (DES47_101954, A0A4R6QTI5)
  D-arabinose 5-phosphate + phosphoenolpyruvate + H2O = 3-deoxy-alpha-D-manno-2-octulosonate-8-phosphate + phosphate [RHEA:14053]
